AGORA2 Lactobacillus paraplantarum D2 1: Glutamate metabolism
Organism: Lactobacillus paraplantarum D2 1
4 reactions and 4 genes.
Reactions are grouped by the subsystem they have in other AGORA2 strains.

1. glutamate racemase (GLUR), EC 5.1.1.3
   D-Glutamate <-> L-glutamate  (cytoplasm)
   Genes: LPPLD21_RS15505

2. Glutamine Synthetase (GLNS), EC 6.3.1.2
   ATP + L-glutamate + Ammonium -> ADP + L-glutamine + proton + hydrogenphosphate  (cytoplasm)
   Genes: LPPLD21_RS00665

3. Glutamate Decarboxylase (GLUDC), EC 4.1.1.15
   L-glutamate + proton -> 4-Aminobutanoate + Carbon dioxide  (cytoplasm)
   Genes: LPPLD21_RS09425

4. glutamate dehydrogenase (NADP) (GLUDy), EC 1.4.1.4
   L-glutamate + Water + Nicotinamide adenine dinucleotide phosphate <-> 2-Oxoglutarate + proton + Nicotinamide adenine dinucleotide phosphate - reduced + Ammonium  (cytoplasm)
   Genes: LPPLD21_RS16035

Genes: LPPLD21_RS00665, LPPLD21_RS09425, LPPLD21_RS16035, LPPLD21_RS15505